# Lysosome - Babesia duncani
KEGG pathway bdw04142
Organism: Babesia duncani (Eukaryotes > Protists > Alveolates > Apicomplexans)
The steps and any description are KEGG's general ones. This genome's genes are matched to them by orthology.
Only part of this genome's gene assignments is listed here.
Class: Cellular Processes > Transport and catabolism

Genes
  BdWA1_001402 (94335700): V-type H+-transporting ATPase subunit B [K02147]
  BdWA1_001577 (94335875): V-type H+-transporting ATPase 21kDa proteolipid subunit [K03661]
  BdWA1_002396 (94336694): AP-4 complex subunit sigma-1 [K12403]
